Organism: Maricaulis maris MCS10. Proteins placed by automatic annotation (unreviewed entries).

Sub-pathway: D-ribulose 5-phosphate from D-glucose 6-phosphate (oxidative stage)
Step 1 of 3: glucose-6-phosphate dehydrogenase (NADP(+)) (EC 1.1.1.49); glucose-6-phosphate dehydrogenase [NAD(P)(+)] (EC 1.1.1.363). Genes: zwf (Mmar10_2642, Q0ALB5)
  D-glucose 6-phosphate + NADP(+) = 6-phospho-D-glucono-1,5-lactone + NADPH + H(+) [RHEA:15841]
Step 2 of 3: 6-phosphogluconolactonase (EC 3.1.1.31). Genes: pgl (Mmar10_2641, Q0ALB6)
  6-phospho-D-glucono-1,5-lactone + H2O = 6-phospho-D-gluconate + H(+) [RHEA:12556]

Pathway: pentose phosphate pathway (carbohydrate degradation) in Maricaulis maris MCS10.
